beta-Alanine metabolism in Corynebacterium gottingense
Subsystem of 702969.3 (emmamglass/ProbioticsAndWomensHealth), a genome-scale metabolic model of Corynebacterium gottingense. It holds 3 reactions and 5 genes.
The model file names no subsystems; reactions are grouped by the subsystem or pathway that their identifiers have in BiGG, VMH, KEGG or MetaCyc, so a group may be only a fragment of its pathway.
The model names genes by KEGG entries, such as sld:T261_0279. These are probably homologs, not this organism's own genes.

1. 3-aminopropanal:NAD+ oxidoreductase, EC 1.2.1.-, 1.2.1.19, 1.2.1.3
   3-Aminopropanal + H2O + NAD ⇌ beta-Alanine + NADH + 2 H+  (cytosol)
   Genes: sld:T261_0279

2. Pantoate:Beta-Alanine Ligase (Amp-Forming), EC 6.3.2.1
   ATP + beta-Alanine + Pantoate → PPi + AMP + 2 H+ + PAN  (cytosol)
   Genes: cii:CIMIT_10595 or cii:CIMIT_10245

3. 3-Hydroxypropionyl-CoA hydro-lyase, EC 4.2.1.116, 4.2.1.17
   3-Hydroxypropanoyl-CoA ⇌ Acrylyl-CoA + H2O  (cytosol)
   Genes: dex:HWD60_13890 or cii:CIMIT_03710

Genes: sld:T261_0279, dex:HWD60_13890, cii:CIMIT_03710, cii:CIMIT_10595, cii:CIMIT_10245